Redox homeostasis > thiol-based redox regulation > thioredoxin reductase activities > ferredoxin-dependent thioredoxin reductase (FTR) complex > subunit alpha
Sequoiadendron giganteum, MapMan bin assignment (PLAZA 5.0)

Identifier: 10.4.1.2.1
Parent bin: Redox homeostasis > thiol-based redox regulation > thioredoxin reductase activities > ferredoxin-dependent thioredoxin reductase (FTR) complex

Genes assigned to this bin (1):
- SEGI_30396
